Organism: Mangrovihabitans endophyticus. Proteins placed by automatic annotation (unreviewed entries).

Sub-pathway: L-leucine from 3-methyl-2-oxobutanoate
Step 1 of 4: 2-isopropylmalate synthase (EC 2.3.3.13). Genes: leuA (GCM10012284_52900, A0A8J3FS21)
  3-methyl-2-oxobutanoate + acetyl-CoA + H2O = (2S)-2-isopropylmalate + CoA + H(+) [RHEA:21524]
Step 2 of 4: 3-isopropylmalate dehydratase (EC 4.2.1.33). Genes: leuC (GCM10012284_52140, A0A8J3FQX9), leuD (GCM10012284_52130, A0A8J3FRN8)
  (2R,3S)-3-isopropylmalate = (2S)-2-isopropylmalate [RHEA:32287]
Step 4 of 4: branched-chain-amino-acid transaminase (EC 2.6.1.42). Genes: GCM10012284_52240 (A0A8J3C569)
  L-valine + 2-oxoglutarate = 3-methyl-2-oxobutanoate + L-glutamate [RHEA:24813]
  L-leucine + 2-oxoglutarate = 4-methyl-2-oxopentanoate + L-glutamate [RHEA:18321]
  L-isoleucine + 2-oxoglutarate = (S)-3-methyl-2-oxopentanoate + L-glutamate [RHEA:24801]

Pathway: L-leucine biosynthesis (amino-acid biosynthesis) in Mangrovihabitans endophyticus.
